N-acetylmuramate degradation in Niallia nealsonii

Class: Amino-sugar metabolism. Proteins placed by automatic annotation (unreviewed entries).

Member: N-acetylmuramic acid 6-phosphate etherase (EC 4.2.1.126). Genes: murQ (CWS01_01875, A0A2N0Z7X7)
  N-acetyl-D-muramate 6-phosphate + H2O = N-acetyl-D-glucosamine 6-phosphate + (R)-lactate [RHEA:26410]
